Organism: Digitaria exilis
Source: MapMan bin assignment (PLAZA 5.0)

Genes assigned to this bin (17):
Dexi1A01G0027470 Dexi2A01G0028870 Dexi2A01G0028880 Dexi2A01G0028890 Dexi3A01G0020280 Dexi3B01G0020730 Dexi3B01G0020750 Dexi5A01G0028740 Dexi5B01G0028990 Dexi6A01G0009140 Dexi9A01G0020280 Dexi9A01G0027020 Dexi9A01G0027060 Dexi9A01G0027100 Dexi9B01G0026100 Dexi9B01G0026110 Dexi9B01G0026140

MapMan bin: Protein modification > phosphorylation > TKL protein kinase superfamily > protein kinase (DUF26)
Identifier: 18.4.1.17
Parent bin: Protein modification > phosphorylation > TKL protein kinase superfamily
